MapMan bin: Protein translocation > endoplasmic reticulum > GET post-translational insertion system > GET4-GET5 scaffold subcomplex > GET3-recruitment component GET4
Species: Beta vulgaris subsp. vulgaris
Database: MapMan bin assignment (MapMan store resource 534)
Identifier: 23.3.2.4.1
Parent bin: Protein translocation > endoplasmic reticulum > GET post-translational insertion system > GET4-GET5 scaffold subcomplex

Genes assigned to this bin (1):
- bv2_036590_jwnf
